Organism: Volvox africanus. Proteins placed by automatic annotation (unreviewed entries).

Sub-pathway: L-serine from 3-phospho-D-glycerate
Step 1 of 3: phosphoglycerate dehydrogenase (EC 1.1.1.95). Genes: Vafri_6902 (A0A8J4EZZ8)
  (2R)-3-phosphoglycerate + NAD(+) = 3-phosphooxypyruvate + NADH + H(+) [RHEA:12641]
Step 2 of 3: phosphoserine transaminase (EC 2.6.1.52). Genes: Vafri_15176 (A0A8J4BKT3)
  O-phospho-L-serine + 2-oxoglutarate = 3-phosphooxypyruvate + L-glutamate [RHEA:14329]
  4-(phosphooxy)-L-threonine + 2-oxoglutarate = (R)-3-hydroxy-2-oxo-4-phosphooxybutanoate + L-glutamate [RHEA:16573]

Not placed at a step:
Other members. Genes: Vafri_19184 (A0A8J4BNQ0)

Pathway: L-serine biosynthesis (amino-acid biosynthesis) in Volvox africanus.
